Styrene degradation - Rhodoferax ferrireducens
KEGG pathway rfr00643
Organism: Rhodoferax ferrireducens (Prokaryotes > Bacteria > Betaproteobacteria > Rhodoferax)
Derived from the reference map by orthology, which does not show that the pathway is active here.
Class: Metabolism > Xenobiotics biodegradation and metabolism

[Reactions]
* 4-Fumarylacetoacetate => Fumarate + Acetoacetate. Acetoacetate + Fumarate <=> 4-Fumarylacetoacetate + H2O (R01364, EC 3.7.1.2). Catalysed by fumarylacetoacetate (FAA) hydrolase: Rfer_0613.
* Lactoyl-CoA => (S)-Lactate. Lactoyl-CoA + Acetate <=> (S)-Lactate + Acetyl-CoA (R05508, EC 2.8.3.1). Catalysed by propionate CoA-transferase: Rfer_0767.
